Protein neddylation in Picea sitchensis

Class: Protein modification. Proteins placed by automatic annotation (unreviewed entries).

Other members. Genes: B8LQD0
